Organism: Gallus gallus

Inferred computationally, by protein orthology, from the curated human pathway; names of forms and residue numbers follow that pathway's proteins.

Steps in order:

(1) GRB2:SOS1 complex binds phosphorylated ERBB4:ERBB2 heterodimers
Equation: Phosphorylated ERBB2:ERBB4 heterodimers [plasma membrane] + GRB2-1:SOS1 [cytosol] => NRGs/EGFLs:p-ERBB4:p-ERBB2:GRB2:SOS1 [plasma membrane]
Where:
  Phosphorylated ERBB2:ERBB4 heterodimers = any of Phosphorylated ERBB2:ERBB4cyt1 heterodimers, Phosphorylated ERBB2:ERBB4cyt2 heterodimers
  Phosphorylated ERBB2:ERBB4cyt1 heterodimers = any of NRGs/EGFLs:p-ERBB4cyt1:p-6Y-ERBB2, NRGs/EGFLs:p-ERBB4cyt1:p-7Y-ERBB2
  NRGs/EGFLs:p-ERBB4cyt1:p-6Y-ERBB2 = complex of p-6Y-ERBB2, NRGs/EGF-like ligands:p-ERBB4cyt1
  p-6Y-ERBB2: with O4'-phospho-L-tyrosine at 1023, O4'-phospho-L-tyrosine at 1139, O4'-phospho-L-tyrosine at 1196, O4'-phospho-L-tyrosine at 1221, O4'-phospho-L-tyrosine at 1222, O4'-phospho-L-tyrosine at 1248
  NRGs/EGF-like ligands:p-ERBB4cyt1 = complex of p-ERBB4cyt1, NRGs/EGF-like ligands
  p-ERBB4cyt1 = any of p-Y1056,Y1188,Y1242-ERBB4 JM-A CYT-1 isoform, p-Y1046,Y1178,Y1232-ERBB4 JM-B CYT-1 isoform
  p-Y1056,Y1188,Y1242-ERBB4 JM-A CYT-1 isoform: with O4'-phospho-L-tyrosine at 1056, O4'-phospho-L-tyrosine at 1188, O4'-phospho-L-tyrosine at 1242
  p-Y1046,Y1178,Y1232-ERBB4 JM-B CYT-1 isoform: with O4'-phospho-L-tyrosine at 1046, O4'-phospho-L-tyrosine at 1178, O4'-phospho-L-tyrosine at 1232
  NRGs/EGF-like ligands = any of EGF-like growth factors, NRG1/2/3/4
  EGF-like growth factors = any of BTC(32-111), EREG(63-108), HBEGF(63-148)
  NRG1/2/3/4 = any of NRG1, NRG2, NRG3
  NRGs/EGFLs:p-ERBB4cyt1:p-7Y-ERBB2 = complex of p-7Y-ERBB2, NRGs/EGF-like ligands:p-ERBB4cyt1
  p-7Y-ERBB2: with O4'-phospho-L-tyrosine at 1023, O4'-phospho-L-tyrosine at 1139, O4'-phospho-L-tyrosine at 1196, O4'-phospho-L-tyrosine at 1221, O4'-phospho-L-tyrosine at 1222, O4'-phospho-L-tyrosine at 1248, O4'-phospho-L-tyrosine at 877
  Phosphorylated ERBB2:ERBB4cyt2 heterodimers = any of NRGs/EGFLs:p-ERBB4cyt2:p-6Y-ERBB2, NRGs/EGFLs:p-ERBB4cyt2:p-7Y-ERBB2
  NRGs/EGFLs:p-ERBB4cyt2:p-6Y-ERBB2 = complex of p-6Y-ERBB2, NRGs/EGF-like ligands:p-ERBB4cyt2
  NRGs/EGF-like ligands:p-ERBB4cyt2 = complex of p-Y1172,Y1226-ERBB4 JM-A CYT-2 isoform, NRGs/EGF-like ligands
  p-Y1172,Y1226-ERBB4 JM-A CYT-2 isoform: with O4'-phospho-L-tyrosine at 1172, O4'-phospho-L-tyrosine at 1226
  NRGs/EGFLs:p-ERBB4cyt2:p-7Y-ERBB2 = complex of p-7Y-ERBB2, NRGs/EGF-like ligands:p-ERBB4cyt2
  GRB2-1:SOS1 = complex of SOS1, GRB2-1
  NRGs/EGFLs:p-ERBB4:p-ERBB2:GRB2:SOS1 = complex of Phosphorylated ERBB2:ERBB4 heterodimers, GRB2-1:SOS1
References, PMID: 8622888
Follows, from another pathway: Trans-autophosphorylation of p-Y877-ERBB2 heterodimers; Trans-autophosphorylation of ERBB2 heterodimers
Leads to: step 2
Leads on, in another pathway, to: RAS GEFs promote RAS nucleotide exchange

(2) RAS guanyl nucleotide exchange mediated by SOS1 bound to GRB2 in complex with phosphorylated ERBB4:ERBB2 heterodimers
Equation: GTP [cytosol] + p21 RAS:GDP [plasma membrane] => p21 RAS:GTP [plasma membrane] + GDP [cytosol]
Enzyme or catalyst: NRGs/EGFLs:p-ERBB4:p-ERBB2:GRB2:SOS1 [plasma membrane], guanyl-nucleotide exchange factor activity
Where:
  p21 RAS:GDP = complex of mature p21 RAS, GDP
  mature p21 RAS = any of S-Farn-Me PalmS NRAS, S-Farn-Me-2xPalmS HRAS
  S-Farn-Me PalmS NRAS: with S-farnesyl-L-cysteine methyl ester at 186, S-palmitoyl-L-cysteine at 181
  S-Farn-Me-2xPalmS HRAS: with S-farnesyl-L-cysteine methyl ester at 186, S-palmitoyl-L-cysteine at 181, S-palmitoyl-L-cysteine at 184
  p21 RAS:GTP = complex of mature p21 RAS, GTP
References, PMID: 8622888

Participating genes (12): BTC, ERBB2, ERBB4, EREG, GRB2, HBEGF, HRAS, NRAS, NRG1, NRG2, NRG3, SOS1

Name of the pathway: GRB2 events in ERBB2 signaling
Reactome R-GGA-1963640

Parent pathway: Signaling by ERBB2